MapMan bin: Lipid metabolism > lipid trafficking > endoplasmic reticulum-plastid lipid transfer > lipid trafficking cofactor (TGD5)
Species: Marchantia polymorpha
Database: MapMan bin assignment (PLAZA 5.0)
Identifier: 5.8.2.4
Parent bin: Lipid metabolism > lipid trafficking > endoplasmic reticulum-plastid lipid transfer

Genes assigned to this bin (1):
- Mapoly0061s0117
